# RNA biosynthesis > transcriptional regulation > B3  transcription factor superfamily > transcription factor (LAV-ABI3)

Organism: Cucumis sativus
Source: MapMan bin assignment (MapMan store resource 536)

Genes assigned to this bin (1):
- csav3_7g025720

Identifier: 15.5.5.5
Parent bin: RNA biosynthesis > transcriptional regulation > B3  transcription factor superfamily
